Folate transport and metabolism - Citrobacter farmeri
KEGG pathway cfar04981
Organism: Citrobacter farmeri (Prokaryotes > Bacteria > Enterobacteria > Citrobacter)
Derived from the reference map by orthology, which does not show that the pathway is active here.
Class: Organismal Systems > Digestive system

## Genes
- CI104_21115: 5-formyltetrahydrofolate cyclo-ligase [K01934; EC 6.3.3.2]
- folA (CI104_04705): type 3 dihydrofolate reductase [K00287; EC 1.5.1.3]
- CI104_18715: serine hydroxymethyltransferase [K00600; EC 2.1.2.1]
- CI104_20350: thymidylate synthase [K00560; EC 2.1.1.45]
- CI104_23600: methionine synthase [K00548; EC 2.1.1.13]
